MapMan bin: Cellular respiration > oxidative phosphorylation
Species: Oryza alta
Database: MapMan bin assignment (PLAZA 5.0)
Identifier: 2.4
Parent bin: Cellular respiration
Child terms with annotated genes: Cellular respiration > oxidative phosphorylation > NADH dehydrogenase complex (75); Cellular respiration > oxidative phosphorylation > alternative NAD(P)H dehydrogenase activities (23); Cellular respiration > oxidative phosphorylation > cytochrome c reductase complex (30); Cellular respiration > oxidative phosphorylation > cytochrome c (13); Cellular respiration > oxidative phosphorylation > cytochrome c oxidase complex (39); Cellular respiration > oxidative phosphorylation > ATP synthase complex (27)

Cellular respiration > oxidative phosphorylation > NADH dehydrogenase complex (75):
GWHGAZTO062208, GWHGAZTO022551, GWHGAZTO023540, GWHGAZTO000908, GWHGAZTO004888, GWHGAZTO052734, GWHGAZTO043969, GWHGAZTO091513, GWHGAZTO073311, GWHGAZTO045338, GWHGAZTO013872, GWHGAZTO022014, GWHGAZTO076012, GWHGAZTO076257, GWHGAZTO098462, GWHGAZTO076806, GWHGAZTO070203, GWHGAZTO094670, GWHGAZTO099128, GWHGAZTO084577, GWHGAZTO035422, GWHGAZTO096338, GWHGAZTO049738, GWHGAZTO095200, GWHGAZTO026037,
GWHGAZTO009701, GWHGAZTO065781, GWHGAZTO049232, GWHGAZTO040059, GWHGAZTO095863, GWHGAZTO000382, GWHGAZTO021946, GWHGAZTO070457, GWHGAZTO045277, GWHGAZTO049766, GWHGAZTO084338, GWHGAZTO004627, GWHGAZTO021431, GWHGAZTO009969, GWHGAZTO073892, GWHGAZTO001964, GWHGAZTO018616, GWHGAZTO019086, GWHGAZTO092301, GWHGAZTO048604, GWHGAZTO028581, GWHGAZTO052815, GWHGAZTO023701, GWHGAZTO046814, GWHGAZTO057401,
GWHGAZTO054514, GWHGAZTO061989, GWHGAZTO092830, GWHGAZTO004770, GWHGAZTO035972, GWHGAZTO096314, GWHGAZTO035643, GWHGAZTO089243, GWHGAZTO084819, GWHGAZTO092807, GWHGAZTO073046, GWHGAZTO061988, GWHGAZTO057223, GWHGAZTO078538, GWHGAZTO076290, GWHGAZTO026911, GWHGAZTO044783, GWHGAZTO057548, GWHGAZTO026340, GWHGAZTO010003, GWHGAZTO092780, GWHGAZTO093652, GWHGAZTO045302, GWHGAZTO073373, GWHGAZTO059637

Cellular respiration > oxidative phosphorylation > alternative NAD(P)H dehydrogenase activities (23):
GWHGAZTO093515, GWHGAZTO044593, GWHGAZTO065234, GWHGAZTO007221, GWHGAZTO020280, GWHGAZTO034132, GWHGAZTO071919, GWHGAZTO046667, GWHGAZTO058114, GWHGAZTO080952, GWHGAZTO005780, GWHGAZTO080953, GWHGAZTO092094, GWHGAZTO083077, GWHGAZTO031254, GWHGAZTO013239, GWHGAZTO073675, GWHGAZTO059529, GWHGAZTO031255, GWHGAZTO018025, GWHGAZTO088931, GWHGAZTO086357, GWHGAZTO037509

Cellular respiration > oxidative phosphorylation > cytochrome c reductase complex (30):
- GWHGAZTO001144
- GWHGAZTO004668
- GWHGAZTO004949
- GWHGAZTO006826
- GWHGAZTO007107
- GWHGAZTO010600
- GWHGAZTO017566
- GWHGAZTO018724
- GWHGAZTO018917
- GWHGAZTO022763
- GWHGAZTO027236
- GWHGAZTO029317
- GWHGAZTO033879
- GWHGAZTO035798
- GWHGAZTO040832
- GWHGAZTO042493
- GWHGAZTO057044
- GWHGAZTO057280
- GWHGAZTO059148
- GWHGAZTO059421
- GWHGAZTO062765
- GWHGAZTO070333
- GWHGAZTO070527
- GWHGAZTO077098
- GWHGAZTO078999
- GWHGAZTO082870
- GWHGAZTO083627
- GWHGAZTO084736
- GWHGAZTO086026
- GWHGAZTO090193

Cellular respiration > oxidative phosphorylation > cytochrome c (13):
GWHGAZTO046274, GWHGAZTO032300, GWHGAZTO009640, GWHGAZTO083806, GWHGAZTO068175, GWHGAZTO043615, GWHGAZTO045595, GWHGAZTO034900, GWHGAZTO058649, GWHGAZTO006316, GWHGAZTO017673, GWHGAZTO031580, GWHGAZTO069334

Cellular respiration > oxidative phosphorylation > cytochrome c oxidase complex (39):
- GWHGAZTO000130
- GWHGAZTO001017
- GWHGAZTO001901
- GWHGAZTO003810
- GWHGAZTO009422
- GWHGAZTO009423
- GWHGAZTO009424
- GWHGAZTO015450
- GWHGAZTO016648
- GWHGAZTO021202
- GWHGAZTO021231
- GWHGAZTO021788
- GWHGAZTO022635
- GWHGAZTO023478
- GWHGAZTO024393
- GWHGAZTO026385
- GWHGAZTO026897
- GWHGAZTO027398
- GWHGAZTO030287
- GWHGAZTO036879
- GWHGAZTO049138
- GWHGAZTO051065
- GWHGAZTO056161
- GWHGAZTO061743
- GWHGAZTO061744
- GWHGAZTO068385
- GWHGAZTO069568
- GWHGAZTO070219
- GWHGAZTO070225
- GWHGAZTO072810
- GWHGAZTO072840
- GWHGAZTO074503
- GWHGAZTO076298
- GWHGAZTO076797
- GWHGAZTO077280
- GWHGAZTO079977
- GWHGAZTO085765
- GWHGAZTO095769
- GWHGAZTO097506

Cellular respiration > oxidative phosphorylation > ATP synthase complex (27):
GWHGAZTO003673, GWHGAZTO004435, GWHGAZTO004769, GWHGAZTO008188, GWHGAZTO017947, GWHGAZTO032994, GWHGAZTO035887, GWHGAZTO036067, GWHGAZTO039826, GWHGAZTO043938, GWHGAZTO045319, GWHGAZTO047398, GWHGAZTO048996, GWHGAZTO056050, GWHGAZTO057125, GWHGAZTO060267, GWHGAZTO069563, GWHGAZTO075294, GWHGAZTO082035, GWHGAZTO084820, GWHGAZTO085012, GWHGAZTO088586, GWHGAZTO091476, GWHGAZTO092817, GWHGAZTO094068,
GWHGAZTO094676, GWHGAZTO095631
